Organism: Methanocaldococcus bathoardescens. Proteins placed by automatic annotation (unreviewed entries).

Sub-pathway: L-threonine from L-aspartate
Step 1 of 5: aspartate kinase (EC 2.7.2.4). Genes: JH146_0802 (A0A076LGR5)
  L-aspartate + ATP = 4-phospho-L-aspartate + ADP [RHEA:23776]
Step 2 of 5: aspartate-semialdehyde dehydrogenase (EC 1.2.1.11). Genes: asd (JH146_1598, A0A076LD47)
  L-aspartate 4-semialdehyde + phosphate + NADP(+) = 4-phospho-L-aspartate + NADPH + H(+) [RHEA:24284]
Step 4 of 5: homoserine kinase (EC 2.7.1.39). Genes: thrB (JH146_0797, A0A076LGR0)
  L-homoserine + ATP = O-phospho-L-homoserine + ADP + H(+) [RHEA:13985]
Step 5 of 5: threonine synthase (EC 4.2.3.1). Genes: JH146_0446 (A0A076LAT2)
  O-phospho-L-homoserine + H2O = L-threonine + phosphate [RHEA:10840]

Not placed at a step:
Other members. Genes: JH146_0421 (A0A076LAQ4)

Pathway: L-threonine biosynthesis (amino-acid biosynthesis) in Methanocaldococcus bathoardescens.
